L-lysine biosynthesis via DAP pathway in Nocardioides lianchengensis

Class: Amino-acid biosynthesis. Proteins placed by automatic annotation (unreviewed entries).

Sub-pathway: (S)-tetrahydrodipicolinate from L-aspartate
Step 1 of 4: aspartate kinase (EC 2.7.2.4). Genes: SAMN05421872_104235 (A0A1G6Q1T0)
  L-aspartate + ATP = 4-phospho-L-aspartate + ADP [RHEA:23776]
Step 2 of 4: aspartate-semialdehyde dehydrogenase (EC 1.2.1.11). Genes: asd (SAMN05421872_104234, A0A1G6Q1R2)
  L-aspartate 4-semialdehyde + phosphate + NADP(+) = 4-phospho-L-aspartate + NADPH + H(+) [RHEA:24284]
Step 3 of 4: 4-hydroxy-tetrahydrodipicolinate synthase (EC 4.3.3.7). Genes: dapA (SAMN05421872_112142, A0A1G6YSS3)
  L-aspartate 4-semialdehyde + pyruvate = (2S,4S)-4-hydroxy-2,3,4,5-tetrahydrodipicolinate + H2O + H(+) [RHEA:34171]
Step 4 of 4: 4-hydroxy-tetrahydrodipicolinate reductase (EC 1.17.1.8). Genes: dapB (SAMN05421872_103101, A0A1G6N1X7)
  (S)-2,3,4,5-tetrahydrodipicolinate + NADP(+) + H2O = (2S,4S)-4-hydroxy-2,3,4,5-tetrahydrodipicolinate + NADPH + H(+) [RHEA:35331]
  (S)-2,3,4,5-tetrahydrodipicolinate + NAD(+) + H2O = (2S,4S)-4-hydroxy-2,3,4,5-tetrahydrodipicolinate + NADH + H(+) [RHEA:35323]

Sub-pathway: LL-2,6-diaminopimelate from (S)-tetrahydrodipicolinate (succinylase route)
Step 1 of 3: 2,3,4,5-tetrahydropyridine-2,6-dicarboxylate N-succinyltransferase (EC 2.3.1.117). Genes: dapD (SAMN05421872_108120, A0A1G6UXJ8)
  (S)-2,3,4,5-tetrahydrodipicolinate + succinyl-CoA + H2O = (S)-2-succinylamino-6-oxoheptanedioate + CoA [RHEA:17325]

Sub-pathway: DL-2,6-diaminopimelate from LL-2,6-diaminopimelate
Step 1 of 1: diaminopimelate epimerase (EC 5.1.1.7). Genes: dapF (SAMN05421872_11371, A0A1G6ZAF0)
  (2S,6S)-2,6-diaminopimelate = meso-2,6-diaminopimelate [RHEA:15393]

Sub-pathway: L-lysine from DL-2,6-diaminopimelate
Step 1 of 1: diaminopimelate decarboxylase (EC 4.1.1.20). Genes: lysA (SAMN05421872_110204, A0A1G6X8W4)
  meso-2,6-diaminopimelate + H(+) = L-lysine + CO2 [RHEA:15101]
